EMBL GEMs Cyanobacterium aponinum PCC 10605: Inorganic Ion Transport and Metabolism
Organism: Cyanobacterium aponinum PCC 10605
25 reactions and 33 genes.
The model file names no subsystems; reactions are grouped by the subsystem or pathway that their identifiers have in BiGG, VMH, KEGG or MetaCyc, so a group may be only a fragment of its pathway.

1. Calcium (Ca+2) transport out via proton antiport (periplasm)
   Calcium [cytosol] + H+ [periplasm] => H+ [cytosol] + Calcium [periplasm]
   Genes: WP_015218447.1

2. Cuprous Oxidase (Cu+1), EC 1.16.3
   4 Cu+ + 4 H+ + O2 => 4 Cu2+ + 2 H2O  (periplasm)
   Genes: WP_015218909.1 or WP_015218995.1

3. Fe-enterobactin transport via ABC system (periplasm), EC 3.6.3.34
   ATP [cytosol] + H2O [cytosol] + Fe-enterobactin [periplasm] => ADP [cytosol] + Fe-enterobactin [cytosol] + H+ [cytosol] + Phosphate [cytosol]

4. Fe-enterobactin reduction (Fe(III)-unloading)
   2 Fe-enterobactin + Reduced FMN => 2 Enterochelin + 2 Fe2+ + FMN + 2 H+  (cytosol)

5. Enterochelin transport (secretion periplasm)
   Enterochelin [periplasm] + H+ [periplasm] => H+ [cytosol] + Enterochelin [extracellular space]
   Genes: WP_083887251.1

6. Ferroxidase, EC 1.16.3.1
   4 Fe2+ + 4 H+ + O2 => 4 Fe3+ + 2 H2O  (periplasm)
   Genes: WP_015218909.1 or WP_015218995.1

7. Iron (III) transport via ABC system (periplasm to cytoplasm), EC 3.6.3.30
   ATP [cytosol] + H2O [cytosol] + Fe3+ [periplasm] => ADP [cytosol] + Fe3+ [cytosol] + H+ [cytosol] + Phosphate [cytosol]
   Genes: WP_015220174.1 and WP_015220582.1 and WP_041922402.1

8. Magnesium (Mg+2) transport in/out via proton antiport (periplasm)
   2 H+ [cytosol] + Magnesium [periplasm] <=> Magnesium [cytosol] + 2 H+ [periplasm]

9. Magnesium (Mg+2) ABC transporter (ubtake, periplasm), EC 3.6.3.2
   ATP [cytosol] + H2O [cytosol] + Magnesium [periplasm] => ADP [cytosol] + H+ [cytosol] + Magnesium [cytosol] + Phosphate [cytosol]
   Genes: WP_015217923.1 or WP_015220656.1

10. Sodium transport out via proton antiport (cytoplasm to periplasm)
   Sodium [cytosol] + H+ [periplasm] => H+ [cytosol] + Sodium [periplasm]
   Genes: WP_015217897.1 or WP_015218161.1 or WP_015219270.1 or WP_015220378.1 or WP_015220711.1

11. Ammonia reversible transport (periplasm)
   Ammonium [periplasm] <=> Ammonium [cytosol]
   Genes: none (spontaneous)

12. NO transport (diffusion)
   Nitric oxide [periplasm] <=> Nitric oxide [cytosol]
   Genes: none (spontaneous)

13. O2 transport via diffusion (periplasm)
   O2 [periplasm] <=> O2 [cytosol]
   Genes: none (spontaneous)

14. Phosphate transport via ABC system (uptake, periplasm), EC 3.6.3.27
   ATP [cytosol] + H2O [cytosol] + Phosphate [periplasm] => ADP [cytosol] + H+ [cytosol] + 2 Phosphate [cytosol]
   Genes: (WP_015218406.1 and WP_015220236.1 and WP_015220237.1 and WP_015220238.1) or (WP_015220236.1 and WP_015220237.1 and WP_015220238.1 and WP_015220239.1)

15. Salmochelin S4 Fe III transport via ABC system periplasm
   ATP [cytosol] + H2O [cytosol] + Salmochelin-S4-Fe-III [periplasm] => ADP [cytosol] + H+ [cytosol] + Phosphate [cytosol] + Salmochelin-S4-Fe-III [cytosol]

16. Salmochelin S4 Fe III reduction Fe III unloading
   Reduced FMN + 2 Salmochelin-S4-Fe-III => 2 Fe2+ + FMN + 2 H+ + 2 Salmochelin-S4  (cytosol)

17. Salmochelin S4 transport secretion periplasm
   H+ [periplasm] + Salmochelin-S4 [periplasm] => H+ [cytosol] + Salmochelin-S4 [extracellular space]

18. Cobalt (Co+2) ABC transporter (periplasm)
   ATP [cytosol] + Co2+ [cytosol] + H2O [cytosol] => ADP [cytosol] + H+ [cytosol] + Phosphate [cytosol] + Co2+ [periplasm]
   Genes: WP_015220861.1

19. Cobalt II transport via ABC system periplasm I
   ATP [cytosol] + H2O [cytosol] + Co2+ [periplasm] => ADP [cytosol] + Co2+ [cytosol] + H+ [cytosol] + Phosphate [cytosol]
   Genes: WP_015218078.1 and WP_015218095.1 and WP_015219031.1

20. Potassium transport in via proton symport (periplasm)
   H+ [periplasm] + Potassium [periplasm] => H+ [cytosol] + Potassium [cytosol]
   Genes: WP_015218022.1 or WP_015220712.1 or (WP_015218849.1 and WP_015218850.1 and WP_015220521.1)

21. Potassium transport out via proton antiport (periplasm)
   Potassium [cytosol] + H+ [periplasm] => H+ [cytosol] + Potassium [periplasm]
   Genes: WP_015217965.1

22. Nickle (Ni+2) transport out via proton antiport (periplasm)
   Nickel [cytosol] + H+ [periplasm] => H+ [cytosol] + Nickel [periplasm]

23. Nickel transport via ABC system (uptake, periplasm), EC 3.6.3.24
   ATP [cytosol] + H2O [cytosol] + Nickel [periplasm] => ADP [cytosol] + H+ [cytosol] + Nickel [cytosol] + Phosphate [cytosol]
   Genes: WP_015218078.1 and WP_015218095.1 and WP_015219031.1

24. Zinc (Zn+2) ABC transporter, efflux (periplasm), EC 3.6.3.5
   ATP [cytosol] + H2O [cytosol] + Zinc [cytosol] => ADP [cytosol] + H+ [cytosol] + Phosphate [cytosol] + Zinc [periplasm]
   Genes: WP_015219166.1

25. Zinc (Zn+2) transport via ABC system (periplasm), EC 3.6.3.5
   ATP [cytosol] + H2O [cytosol] + Zinc [periplasm] => ADP [cytosol] + H+ [cytosol] + Phosphate [cytosol] + Zinc [cytosol]
   Genes: WP_015219220.1 and WP_015219221.1 and WP_015220855.1

Genes: WP_015218447.1, WP_015220861.1, WP_015218078.1, WP_015218095.1, WP_015219031.1, WP_015218909.1, WP_015218995.1, WP_015220174.1, WP_015220582.1, WP_041922402.1, WP_083887251.1, WP_015218022.1, WP_015220712.1, WP_015218849.1, WP_015218850.1, WP_015220521.1, WP_015217965.1, WP_015217923.1, WP_015220656.1, WP_015217897.1, WP_015218161.1, WP_015219270.1, WP_015220378.1, WP_015220711.1, WP_015218406.1, WP_015220236.1, WP_015220237.1, WP_015220238.1, WP_015220239.1, WP_015219166.1, WP_015219220.1, WP_015219221.1, WP_015220855.1